One subsystem of EMBL GEMs Oscillatoriales cyanobacterium JSC 12, a genome-scale metabolic model of Oscillatoriales cyanobacterium JSC 12: 47 reactions and 41 genes.
The model file names no subsystems; reactions are grouped by the subsystem or pathway that their identifiers have in BiGG, VMH, KEGG or MetaCyc, so a group may be only a fragment of its pathway.

reaction | equation | compartment | EC | gene rule | PMID
4 aminobenzoate extracellular to cytosol | 4-Aminobenzoate [extracellular space] ⇌ 4-Aminobenzoate [cytosol] | several | - | - | -
Adenosine transport in via proton symport | Adenosine [extracellular space] + H+ [extracellular space] → Adenosine [cytosol] + H+ [cytosol] | several | - | WP_009555253.1 | -
L-arabinose transport via proton symport | L-Arabinose [extracellular space] + H+ [extracellular space] ⇌ L-Arabinose [cytosol] + H+ [cytosol] | several | - | WP_009768782.1 | -
L aspartate reversible transport via proton symport | L-Aspartate [extracellular space] + H+ [extracellular space] ⇌ L-Aspartate [cytosol] + H+ [cytosol] | several | - | WP_009554122.1 | -
Calcium efflux  via ABC system | ATP [cytosol] + Calcium [cytosol] + H2O [cytosol] → ADP [cytosol] + H+ [cytosol] + Phosphate [cytosol] + Calcium [extracellular space] | several | 3.6.3, 3.6.3.8 | WP_009554509.1 | -
Choline transport via ABC system | ATP [cytosol] + H2O [cytosol] + Choline [extracellular space] → ADP [cytosol] + Choline [cytosol] + H+ [cytosol] + Phosphate [cytosol] | several | - | (WP_009556767.1 and WP_009556768.1) or (WP_009556438.1 and WP_009556767.1 and WP_009556768.1) | -
Cobalt (Co+2) transport via diffusion (extracellular to cytoplasm) | Co2+ [cytosol] ⇌ Co2+ [extracellular space] | several | - | WP_009768399.1 | -
L-carnitine transport via ABC system | ATP [cytosol] + H2O [cytosol] + L-Carnitine [extracellular space] → ADP [cytosol] + L-Carnitine [cytosol] + H+ [cytosol] + Phosphate [cytosol] | several | - | (WP_009556767.1 and WP_009556768.1) or (WP_009556438.1 and WP_009556767.1 and WP_009556768.1) | -
Cytidine transport in via proton symport | Cytidine [extracellular space] + H+ [extracellular space] → Cytidine [cytosol] + H+ [cytosol] | several | - | WP_009555253.1 | -
Iron (II) transport via ABC system | ATP [cytosol] + H2O [cytosol] + Fe2+ [extracellular space] → ADP [cytosol] + Fe2+ [cytosol] + H+ [cytosol] + Phosphate [cytosol] | several | - | WP_009554225.1 or WP_009555323.1 | -
D-fructose transport in via proton symport (periplasm) | D-Fructose [periplasm] + H+ [periplasm] → D-Fructose [cytosol] + H+ [cytosol] | several | - | WP_009768782.1 | -
D galactose transport in via proton symport | D-Galactose [extracellular space] + H+ [extracellular space] → D-Galactose [cytosol] + H+ [cytosol] | several | - | WP_009768782.1 | -
Gamma butyrobetaine transport in via ABC system | ATP [cytosol] + H2O [cytosol] + Gamma-butyrobetaine [extracellular space] → ADP [cytosol] + Gamma-butyrobetaine [cytosol] + H+ [cytosol] + Phosphate [cytosol] | several | - | WP_009556438.1 and WP_009556767.1 and WP_009556768.1 | -
D-glucose transport via ABC system | ATP [cytosol] + H2O [cytosol] + D-Glucose [extracellular space] → ADP [cytosol] + D-Glucose [cytosol] + H+ [cytosol] + Phosphate [cytosol] | several | 3.6.3.17 | WP_009767688.1 and WP_009767693.1 and WP_009767694.1 | -
D-glucuronate transport via proton symport, reversible | D-Glucuronate [extracellular space] + H+ [extracellular space] ⇌ D-Glucuronate [cytosol] + H+ [cytosol] | several | - | - | -
L glutamate transport via proton symport  reversible | L-Glutamate [extracellular space] + H+ [extracellular space] ⇌ L-Glutamate [cytosol] + H+ [cytosol] | several | - | WP_009554122.1 | -
Glycine transport via ABC system | ATP [cytosol] + H2O [cytosol] + Glycine [periplasm] → ADP [cytosol] + Glycine [cytosol] + H+ [cytosol] + Phosphate [cytosol] | several | - | (WP_009554125.1 and WP_009555125.1 and WP_009556094.1 and WP_009556095.1) or (WP_009555976.1 and WP_009556089.1 and WP_009768201.1 and WP_009769303.1 and WP_051164048.1) | -
Glycine betaine transport via proton symport, reversible | Glycine betaine [extracellular space] + H+ [extracellular space] ⇌ Glycine betaine [cytosol] + H+ [cytosol] | several | - | - | -
Hexadecanoate transport via proton symport | H+ [periplasm] + Hexadecanoate (n-C16:0) [periplasm] → H+ [cytosol] + Hexadecanoate (n-C16:0) [cytosol] | several | - | WP_009555398.1 | -
Potassium transport via uniport (facilitated diffusion) | Potassium [extracellular space] → Potassium [cytosol] | several | - | WP_009557082.1 | -
Lactose transport via PEP:Pyr PTS | Phosphoenolpyruvate [cytosol] + Lactose [extracellular space] → Pyruvate [cytosol] + Lactose-6-phosphate [cytosol] | several | - | - | -
Maltose transport via ABC system | ATP [cytosol] + H2O [cytosol] + Maltose [extracellular space] → ADP [cytosol] + H+ [cytosol] + Maltose [cytosol] + Phosphate [cytosol] | several | 3.6.3.19 | WP_009767688.1 and WP_009767693.1 and WP_009767694.1 | -
MALTHPabc | ATP [cytosol] + H2O [cytosol] + Maltoheptaose [extracellular space] → ADP [cytosol] + H+ [cytosol] + Maltoheptaose [cytosol] + Phosphate [cytosol] | several | - | WP_009767688.1 and WP_009767693.1 and WP_009767694.1 | -
Magnesium transport in/out via permease (no H+) | Magnesium [extracellular space] → Magnesium [cytosol] | several | - | WP_009556304.1 or WP_009768399.1 | -
Ammonia ireversible transport (periplasm) | H+ [periplasm] + Ammonium [periplasm] → H+ [cytosol] + Ammonium [cytosol] | several | - | WP_009556802.1 or WP_071525435.1 | -
O-antigen unit (O5) translocase | H+ [periplasm] + Undecaprenyl diphosphate galactose-rhamnose-mannose-abequose-acetyl [cytosol] → H+ [cytosol] + Undecaprenyl diphosphate galactose-rhamnose-mannose-abequose-acetyl [periplasm] | several | - | - | -
O-antigen unit (O5) translocase | Undecaprenyl diphosphate galactose-rhamnose-mannose-abequose-acetyl [periplasm] → Undecaprenyl diphosphate galactose-rhamnose-mannose-abequose-acetyl [extracellular space] | several | - | - | -
Phosphate transport via ABC system | ATP [cytosol] + H2O [cytosol] + Phosphate [extracellular space] → ADP [cytosol] + H+ [cytosol] + 2 Phosphate [cytosol] | several | 3.6.3.27 | WP_009767664.1 | -
L-proline transport via ABC system | ATP [cytosol] + H2O [cytosol] + L-Proline [extracellular space] → ADP [cytosol] + H+ [cytosol] + Phosphate [cytosol] + L-Proline [cytosol] | several | - | WP_009556767.1 and WP_009556768.1 | -
Putrescine transport via ABC system | ATP [cytosol] + H2O [cytosol] + Putrescine [extracellular space] → ADP [cytosol] + H+ [cytosol] + Phosphate [cytosol] + Putrescine [cytosol] | several | 3.6.3.31 | WP_009556738.1 and WP_009556740.1 and WP_009556741.1 and WP_036616696.1 | -
D-ribose transport via ABC system | ATP [cytosol] + H2O [cytosol] + D-Ribose [extracellular space] → ADP [cytosol] + H+ [cytosol] + Phosphate [cytosol] + D-Ribose [cytosol] | several | 3.6.3.17 | WP_009767688.1 and WP_009767693.1 and WP_009767694.1 | -
L-serine transport via ABC system (periplasm) | ATP [cytosol] + H2O [cytosol] + L-Serine [periplasm] → ADP [cytosol] + H+ [cytosol] + Phosphate [cytosol] + L-Serine [cytosol] | several | - | WP_009555976.1 and WP_009556089.1 and WP_009768201.1 and WP_009769303.1 and WP_051164048.1 | -
Sulfate transport in via proton symport | H+ [extracellular space] + Sulfate [extracellular space] → H+ [cytosol] + Sulfate [cytosol] | several | - | WP_009555833.1 | -
Spermidine transport via ABC system | ATP [cytosol] + H2O [cytosol] + Spermidine [extracellular space] → ADP [cytosol] + H+ [cytosol] + Phosphate [cytosol] + Spermidine [cytosol] | several | 3.6.3.31 | WP_009556738.1 and WP_009556740.1 and WP_009556741.1 and WP_036616696.1 | -
Sulfur diffusion | Sulfur [extracellular space] ⇌ Sulfur [cytosol] | several | - | none (spontaneous) | -
Sulfate transport via ABC system | ATP [cytosol] + H2O [cytosol] + Sulfate [extracellular space] → ADP [cytosol] + H+ [cytosol] + Phosphate [cytosol] + Sulfate [cytosol] | several | 3.6.3.25 | WP_009555926.1 and WP_009556451.1 and WP_009556452.1 and WP_009556453.1 | -
Trehalose  transport via ABC system | ATP [cytosol] + H2O [cytosol] + Trehalose [extracellular space] → ADP [cytosol] + H+ [cytosol] + Phosphate [cytosol] + Trehalose [cytosol] | several | - | WP_009767688.1 and WP_009767693.1 and WP_009767694.1 | -
Thiosulfate transport via ABC system | ATP [cytosol] + H2O [cytosol] + Thiosulfate [extracellular space] → ADP [cytosol] + H+ [cytosol] + Phosphate [cytosol] + Thiosulfate [cytosol] | several | 3.6.3.25 | WP_009555926.1 and WP_009556451.1 and WP_009556452.1 and WP_009556453.1 | -
Tetradecanoate transport via proton symport | H+ [periplasm] + Tetradecanoate (n-C14:0) [periplasm] → H+ [cytosol] + Tetradecanoate (n-C14:0) [cytosol] | several | - | - | -
Xanthine transport in via proton symport | H+ [extracellular space] + Xanthine [extracellular space] → H+ [cytosol] + Xanthine [cytosol] | several | - | WP_009554146.1 | -
D-xylose transport via ABC system | ATP [cytosol] + H2O [cytosol] + D-Xylose [extracellular space] → ADP [cytosol] + H+ [cytosol] + Phosphate [cytosol] + D-Xylose [cytosol] | several | - | WP_009767688.1 and WP_009767693.1 and WP_009767694.1 | -
D-xylose transport in via proton symport | H+ [extracellular space] + D-Xylose [extracellular space] → H+ [cytosol] + D-Xylose [cytosol] | several | - | WP_009768782.1 | -
Citrate transport in via Zn complex | Citrate [extracellular space] + H+ [extracellular space] + Zinc [extracellular space] → Citrate [cytosol] + H+ [cytosol] + Zinc [cytosol] | several | - | - | -
Zinc transport out via antiport | Zinc [cytosol] + H+ [extracellular space] + Potassium [extracellular space] → H+ [cytosol] + Potassium [cytosol] + Zinc [extracellular space] | several | - | WP_009556138.1 | -
Zinc transport via ABC system | ATP [cytosol] + H2O [cytosol] + Zinc [extracellular space] → ADP [cytosol] + H+ [cytosol] + Phosphate [cytosol] + Zinc [cytosol] | several | 3.6.3.5 | - | -
Copper transport via ABC system | ATP [cytosol] + H2O [cytosol] + Cu2+ [extracellular space] → ADP [cytosol] + Cu2+ [cytosol] + H+ [cytosol] + Phosphate [cytosol] | several | 3.6.3.4 | WP_009768477.1 | -
Copper export via ATPase | ATP [cytosol] + Cu2+ [cytosol] + H2O [cytosol] → ADP [cytosol] + H+ [cytosol] + Phosphate [cytosol] + Cu2+ [extracellular space] | several | 3.6.3.4 | WP_009768477.1 or WP_009768479.1 | -

Genes: WP_009555253.1, WP_009768782.1, WP_009554122.1, WP_009554509.1, WP_009556767.1, WP_009556768.1, WP_009556438.1, WP_009768399.1, WP_009768477.1, WP_009768479.1, WP_009554225.1, WP_009555323.1, WP_009767688.1, WP_009767693.1, WP_009767694.1, WP_009554125.1, WP_009555125.1, WP_009556094.1, WP_009556095.1, WP_009555976.1, WP_009556089.1, WP_009768201.1, WP_009769303.1, WP_051164048.1, WP_009555398.1, WP_009557082.1, WP_009556304.1, WP_009556802.1, WP_071525435.1, WP_009767664.1, WP_009556738.1, WP_009556740.1, WP_009556741.1, WP_036616696.1, WP_009555833.1, WP_009555926.1, WP_009556451.1, WP_009556452.1, WP_009556453.1, WP_009554146.1, WP_009556138.1

Subsystem: Transport